Organism: Coffea canephora

Inferred computationally, by protein orthology, from the curated rice pathway; names of forms and residue numbers follow that pathway's proteins.

Steps in order:

1. homoserine kinase
homoserine + ATP => O-phospho-L-homoserine + ADP
Compartment: plastid stroma
Enzyme or catalyst: GSCOC_T00019451001 [cytosol], homoserine kinase activity (EC 2.7.1.39)
Where:
  homoserine = L-homoserine
Follows, from another pathway: homoserine dehydrogenase
Followed by: step 2

2. threonine synthase
O-phospho-L-homoserine + H2O => Pi + L-Thr
Compartment: cytosol
Enzyme or catalyst: Homologues of threonine synthase (LOC_OS01G49890.1), threonine synthase activity (EC 4.2.3.1)
Where:
  L-Thr = L-threonine zwitterion
  Homologues of threonine synthase (LOC_OS01G49890.1) = any of GSCOC_T00021807001, GSCOC_T00041611001

Genes (3): GSCOC_T00019451001, GSCOC_T00021807001, GSCOC_T00041611001

Name of the pathway: Threonine biosynthesis from homoserine
Plant Reactome R-CCN-1119262; GO: L-threonine biosynthetic process (GO:0009088)

Parent pathway: Amino acid biosynthesis